Riboflavin biosynthesis in Diaminobutyricimonas aerilata

Class: Cofactor biosynthesis. Proteins placed by automatic annotation (unreviewed entries).

Sub-pathway: 2-hydroxy-3-oxobutyl phosphate from D-ribulose 5-phosphate
Step 1 of 1: 3,4-dihydroxy-2-butanone-4-phosphate synthase (EC 4.1.99.12); GTP cyclohydrolase II (EC 3.5.4.25). Genes: ribA (CLV46_0698, A0A2M9CGV4)
  D-ribulose 5-phosphate = (2S)-2-hydroxy-3-oxobutyl phosphate + formate + H(+) [RHEA:18457]
  GTP + 4 H2O = 2,5-diamino-6-hydroxy-4-(5-phosphoribosylamino)-pyrimidine + formate + 2 phosphate + 3 H(+) [RHEA:23704]

Sub-pathway: 5-amino-6-(D-ribitylamino)uracil from GTP
Step 2 of 4: diaminohydroxyphosphoribosylaminopyrimidine deaminase (EC 3.5.4.26); 5-amino-6-(5-phosphoribosylamino)uracil reductase (EC 1.1.1.193). Genes: CLV46_0700 (A0A2M9CGZ5)
  2,5-diamino-6-hydroxy-4-(5-phosphoribosylamino)-pyrimidine + H2O + H(+) = 5-amino-6-(5-phospho-D-ribosylamino)uracil + NH4(+) [RHEA:21868]
  5-amino-6-(5-phospho-D-ribitylamino)uracil + NADP(+) = 5-amino-6-(5-phospho-D-ribosylamino)uracil + NADPH + H(+) [RHEA:17845]

Sub-pathway: riboflavin from 2-hydroxy-3-oxobutyl phosphate and 5-amino-6-(D-ribitylamino)uracil
Step 1 of 2: 6,7-dimethyl-8-ribityllumazine synthase (EC 2.5.1.78). Genes: ribH (CLV46_0697, A0A2M9CH29)
  (2S)-2-hydroxy-3-oxobutyl phosphate + 5-amino-6-(D-ribitylamino)uracil = 6,7-dimethyl-8-(1-D-ribityl)lumazine + phosphate + 2 H2O + H(+) [RHEA:26152]
